Organism: Tolypothrix sp. PCC 7601, genome GCF_025677855.1 (Cyanobacteriota); 6 of 11 orthologous groups of one pathway present.

- SsnA, Cytosine deaminase (COG0402; EC 3.5.4.1): HG267_RS17775 (WP_045869433.1, 467 aa)
- Upp, Uracil phosphoribosyltransferase (COG0035; EC 2.4.2.9): HG267_RS00605 (WP_045867462.1, 211 aa), HG267_RS30415 (WP_045873176.1, 216 aa)
- PyrR, Uracil phosphoribosyltransferase (COG2065; EC 2.4.2.9): HG267_RS00740 (WP_194007909.1, 180 aa)
- Udk, Uridine kinase (COG0572; EC 2.7.1.48): HG267_RS17310 (WP_045869986.1, 334 aa), HG267_RS19585 (WP_045867596.1, 312 aa), HG267_RS32510 (WP_045874522.1, 234 aa)
- Udp, Uridine phosphorylase (COG2820; EC 2.4.2.3): HG267_RS34930 (WP_045870654.1, 261 aa)
- URH1, Pyrimidine-specific ribonucleoside hydrolase (COG1957; EC 3.2.2.8): HG267_RS06505 (WP_045871686.1, 307 aa)
Not found in this genome: Cdd (COG0295), DeoA (COG0213), NrdB (COG0208), NrdA (COG0209), Tdk (COG1435)

Pathway or system: Pyrimidine salvage.
